Organism: Planctopirus limnophila DSM 3776. Proteins placed by automatic annotation (unreviewed entries).

Member: thymidylate synthase (FAD) (EC 2.1.1.148). Genes: thyX (Plim_0014, D5SME7)
  dUMP + (6R)-5,10-methylene-5,6,7,8-tetrahydrofolate + NADPH + H(+) = dTMP + (6S)-5,6,7,8-tetrahydrofolate + NADP(+) [RHEA:29043]

Pathway: dTTP biosynthesis (pyrimidine metabolism) in Planctopirus limnophila DSM 3776.
